# Galactose metabolism - Mycolicibacterium grossiae
KEGG pathway mgro00052
Organism: Mycolicibacterium grossiae (Prokaryotes > Bacteria > Actinomycetota > Mycolicibacterium)
The steps and any description are KEGG's general ones. This genome's genes are matched to them by orthology.
Only part of this genome's gene assignments is listed here.
Class: Metabolism > Carbohydrate metabolism

[Galactose degradation, Leloir pathway, galactose => alpha-D-glucose-1P (module M00632, complete in this genome)]
Step 1: D-Galactose <=> alpha-D-Galactose (R10619, EC 5.1.3.3). Catalysed by aldose 1-epimerase: FZ046_08860.
Step 2: alpha-D-Galactose => alpha-D-Galactose 1-phosphate. ATP + alpha-D-Galactose <=> ADP + alpha-D-Galactose 1-phosphate (R01092, EC 2.7.1.6). Catalysed by galactokinase: FZ046_25275.
Step 3: alpha-D-Galactose 1-phosphate + UDP-glucose <=> UDP-alpha-D-galactose + D-Glucose 1-phosphate. UDP-glucose + alpha-D-Galactose 1-phosphate <=> D-Glucose 1-phosphate + UDP-alpha-D-galactose (R00955, EC 2.7.7.12). Catalysed by UDPglucose--hexose-1-phosphate uridylyltransferase: galT (FZ046_25280).
Step 4: UDP-alpha-D-galactose <=> UDP-glucose. UDP-glucose <=> UDP-alpha-D-galactose (R00291, EC 5.1.3.2). Catalysed by UDP-glucose 4-epimerase: FZ046_02670, FZ046_03355, FZ046_07645, FZ046_09685, FZ046_17455.

[Further reactions]
UDP-alpha-D-galactose <=> UDP-alpha-D-galactofuranose (R00505, EC 5.4.99.9). Catalysed by UDP-galactopyranose mutase: glf (FZ046_04605).
D-Tagatose 6-phosphate <=> D-Tagatose 1,6-bisphosphate. D-Tagatose 6-phosphate + ATP <=> D-Tagatose 1,6-bisphosphate + ADP (R03236, EC 2.7.1.11). Catalysed by ATP-dependent phosphofructokinase / diphosphate-dependent phosphofructokinase: FZ046_15645.
alpha-D-Galactosyl-(1->3)-1D-myo-inositol <=> D-Galactose + myo-Inositol. alpha-D-Galactosyl-(1->3)-1D-myo-inositol + H2O <=> myo-Inositol + D-Galactose (R01194, EC 3.2.1.22). Catalysed by alpha-galactosidase: FZ046_18440.
Raffinose => Sucrose. Raffinose + H2O <=> D-Galactose + Sucrose (R01103, EC 3.2.1.22). Catalysed by alpha-galactosidase: FZ046_18440.
Sucrose => D-Glucose + D-Fructose. Sucrose + H2O <=> D-Fructose + D-Glucose (R00801, EC 3.2.1.20). Catalysed by alpha-glucosidase: FZ046_23765.
Melibiose => D-Galactose + D-Glucose. Melibiose + H2O <=> D-Galactose + D-Glucose (R01101, EC 3.2.1.22). Catalysed by alpha-galactosidase: FZ046_18440.
Stachyose => D-Galactose + Raffinose. Stachyose + H2O <=> Raffinose + D-Galactose (R03634, EC 3.2.1.22). Catalysed by alpha-galactosidase: FZ046_18440.
D-Gal alpha 1->6D-Gal alpha 1->6D-Glucose => Melibiose + D-Galactose. D-Gal alpha 1->6D-Gal alpha 1->6D-Glucose + H2O <=> D-Galactose + Melibiose (R05549, EC 3.2.1.22). Catalysed by alpha-galactosidase: FZ046_18440.
D-Glucose 1-phosphate <=> UDP-glucose. UTP + D-Glucose 1-phosphate <=> Diphosphate + UDP-glucose (R00289, EC 2.7.7.9). Catalysed by UTP--glucose-1-phosphate uridylyltransferase: FZ046_00415.
D-Glucose 1-phosphate <=> alpha-D-Glucose 6-phosphate (R00959, EC 5.4.2.2). Catalysed by phosphoglucomutase: FZ046_14805.
3-beta-D-Galactosyl-sn-glycerol <=> Glycerol + D-Galactose. 3-beta-D-Galactosyl-sn-glycerol + H2O <=> D-Galactose + Glycerol (R01104, EC 3.2.1.22). Catalysed by alpha-galactosidase: FZ046_18440.
Epimelibiose <=> D-Mannose + D-Galactose. Epimelibiose + H2O <=> D-Mannose + D-Galactose (R01329, EC 3.2.1.22). Catalysed by alpha-galactosidase: FZ046_18440.
Melibiitol <=> D-Sorbitol + D-Galactose. Melibiitol + H2O <=> D-Sorbitol + D-Galactose (R02926, EC 3.2.1.22). Catalysed by alpha-galactosidase: FZ046_18440.
D-Galactosamine 6-phosphate => D-Tagatose 6-phosphate. D-Galactosamine 6-phosphate + H2O <=> D-Tagatose 6-phosphate + Ammonia (R08365, EC 3.5.99.-). Catalysed by D-galactosamine 6-phosphate deaminase/isomerase: FZ046_03935.

[Modules complete in this genome]
Galactose degradation, Leloir pathway, galactose => alpha-D-glucose-1P (M00632)
UDP-Gal biosynthesis, Gal => UDP-Gal (M00554)
UDP-Galf biosynthesis, UDP-Glc => UDP-Galf (M01004)
